Protein biosynthesis > organelle machinery > translation initiation > initiation factor (IF-3)
Allium sativum, MapMan bin assignment (PLAZA 5.0)

Identifier: 17.7.3.4
Parent bin: Protein biosynthesis > organelle machinery > translation initiation

Genes assigned to this bin (2):
- Asa2G07243
- Asa3G04149
